Glycerol fermentation in Aureobasidium namibiae CBS 147.97

Class: Polyol metabolism. Proteins placed by automatic annotation (unreviewed entries).

Sub-pathway: glycerone phosphate from glycerol (oxidative route)
Step 2 of 2: glycerone kinase (EC 2.7.1.29); triokinase (EC 2.7.1.28). Genes: M436DRAFT_45592 (A0A074WM21), M436DRAFT_36695 (A0A074WXE4)
  dihydroxyacetone + ATP = dihydroxyacetone phosphate + ADP + H(+) [RHEA:15773]
  D-glyceraldehyde + ATP = D-glyceraldehyde 3-phosphate + ADP + H(+) [RHEA:13941]
